Pathway: Glycerophospholipid metabolism - Caretta caretta (Loggerhead turtle)
KEGG pathway ccay00564
Organism: Caretta caretta (Loggerhead turtle) (Eukaryotes > Animals > Reptiles > Testudines)
The steps and any description are KEGG's general ones. This genome's genes are matched to them by orthology.
Class: Metabolism > Lipid metabolism

Phosphatidylcholine (PC) biosynthesis, choline => PC (module M00090, complete in this genome)
Step 1: Choline => Choline phosphate. ATP + Choline <=> ADP + Choline phosphate (R01021, EC 2.7.1.32). Catalysed by choline/ethanolamine kinase: CHKB (125624427), CHKA (125637698).
Step 2: Choline phosphate => CDP-choline. CTP + Choline phosphate <=> Diphosphate + CDP-choline (R01890, EC 2.7.7.15). Catalysed by choline-phosphate cytidylyltransferase: PCYT1B (125642268), PCYT1A (125642605).
Step 3: CDP-choline => Phosphatidylcholine. CDP-choline + 1,2-Diacyl-sn-glycerol <=> CMP + Phosphatidylcholine (R01321, EC 2.7.8.2). Catalysed by diacylglycerol cholinephosphotransferase: CHPT1 (125627286); choline/ethanolamine phosphotransferase: CEPT1 (125624928).

Phosphatidylcholine (PC) biosynthesis, PE => PC (module M00091, complete in this genome)
Step 1: Phosphatidylethanolamine => Phosphatidyl-N-methylethanolamine. S-Adenosyl-L-methionine + Phosphatidylethanolamine <=> S-Adenosyl-L-homocysteine + Phosphatidyl-N-methylethanolamine (R02056, EC 2.1.1.17). Catalysed by phosphatidylethanolamine/phosphatidyl-N-methylethanolamine N-methyltransferase: PEMT (125643638).
Step 2: Phosphatidyl-N-methylethanolamine => Phosphatidyl-N-dimethylethanolamine. S-Adenosyl-L-methionine + Phosphatidyl-N-methylethanolamine <=> S-Adenosyl-L-homocysteine + Phosphatidyl-N-dimethylethanolamine (R03424, EC 2.1.1.71). Catalysed by phosphatidylethanolamine/phosphatidyl-N-methylethanolamine N-methyltransferase: PEMT.
Step 3: Phosphatidyl-N-dimethylethanolamine => Phosphatidylcholine. S-Adenosyl-L-methionine + Phosphatidyl-N-dimethylethanolamine <=> S-Adenosyl-L-homocysteine + Phosphatidylcholine (R01320, EC 2.1.1.71). Catalysed by phosphatidylethanolamine/phosphatidyl-N-methylethanolamine N-methyltransferase: PEMT.

Phosphatidylethanolamine (PE) biosynthesis, ethanolamine => PE (module M00092, complete in this genome)
Step 1: Ethanolamine => Ethanolamine phosphate. ATP + Ethanolamine <=> ADP + Ethanolamine phosphate (R01468, EC 2.7.1.82). Catalysed by ethanolamine kinase: ETNK1 (125625128), ETNK2 (125625266); choline/ethanolamine kinase: CHKB, CHKA.
Step 2: Ethanolamine phosphate => CDP-ethanolamine. CTP + Ethanolamine phosphate <=> Diphosphate + CDP-ethanolamine (R02038, EC 2.7.7.14). Catalysed by ethanolamine-phosphate cytidylyltransferase: PCYT2 (125621040).
Step 3: CDP-ethanolamine => Phosphatidylethanolamine. CDP-ethanolamine + 1,2-Diacyl-sn-glycerol <=> CMP + Phosphatidylethanolamine (R02057, EC 2.7.8.1). Catalysed by ethanolaminephosphotransferase: SELENOI (125634812); choline/ethanolamine phosphotransferase: CEPT1.

Phosphatidylethanolamine (PE) biosynthesis, PA => PS => PE (module M00093, partly present)
Step 1: Phosphatidate => CDP-diacylglycerol. CTP + Phosphatidate <=> Diphosphate + CDP-diacylglycerol (R01799, EC 2.7.7.41). Catalysed by phosphatidate cytidylyltransferase: CDS2 (125626311), CDS1 (125635609).
Step 2: CDP-diacylglycerol => Phosphatidylserine. Reaction R01800. No gene is listed for this step.
Step 3: Phosphatidylserine => Phosphatidylethanolamine. Phosphatidylserine <=> Phosphatidylethanolamine + CO2 (R02055, EC 4.1.1.65). Catalysed by phosphatidylserine decarboxylase: PISD (125622746), 125638544.

Further reactions
- Choline => Acetylcholine. Acetyl-CoA + Choline <=> CoA + Acetylcholine (R01023, EC 2.3.1.6). Catalysed by choline O-acetyltransferase: CHAT (125639820).
- Acetylcholine => Choline. Acetylcholine + H2O <=> Choline + Acetate (R01026, EC 3.1.1.7). Catalysed by acetylcholinesterase: 125621424, 125621428, 125621429, 125621557, 125621558, 125621564, ACHE (125628738).
- Choline phosphate => Choline. Choline phosphate + H2O <=> Choline + Orthophosphate (R06871, EC 3.1.3.75). Catalysed by phosphoethanolamine/phosphocholine phosphatase: PHOSPHO1 (125626901).
- Phosphatidylcholine => Phosphatidate. Phosphatidylcholine + H2O <=> Phosphatidate + Choline (R01310, EC 3.1.4.4). Catalysed by phospholipase D1/2: PLD2 (125628737), PLD1 (125642508); phospholipase D3/4: PLD3 (125628107), PLD4 (125638189).
- Phosphatidate => 1,2-Diacyl-sn-glycerol. Phosphatidate + H2O <=> 1,2-Diacyl-sn-glycerol + Orthophosphate (R02239, EC 3.1.3.4). Catalysed by phospholipid phosphatase: PLPP2 (125627083), 125627713, PLPP1 (125637294), PLPP3 (125641403); phosphatidate phosphatase LPIN: LPIN3 (125621959), LPIN2 (125632346), LPIN1 (125634580); diacylglycerol diphosphate phosphatase / phosphatidate phosphatase: PLPP5 (125626486), PLPP4 (125640278).
- 1,2-Diacyl-sn-glycerol => Phosphatidate. ATP + 1,2-Diacyl-sn-glycerol <=> ADP + Phosphatidate (R02240, EC 2.7.1.107). Catalysed by diacylglycerol kinase (ATP): DGKE (125621238), DGKI (125626823), DGKA (125627435), DGKB (125631492), DGKQ (125636615), DGKH (125637142), DGKZ (125638037), DGKG (125642215), DGKD (125642473), DGKK (125642475).
- Phosphatidylcholine => 1-Acyl-sn-glycero-3-phosphocholine. Phosphatidylcholine + H2O <=> 1-Acyl-sn-glycero-3-phosphocholine + Fatty acid (R01315, EC 3.1.1.4). Catalysed by secretory phospholipase A2: PLA2G1B (125623091), PLA2G3 (125623150), PROCA1 (125624068), PLA2G2F (125624310), 125624433, 125624434, 125632182, PLA2G12A (125635654), 125638161, PLA2G12B (125639812), PLA2G10 (125644184); phospholipase B1, membrane-associated: PLB1 (125633733); cytosolic phospholipase A2: 125622500, 125622603, 125629477, 125638443, 125638717, 125638718, PLA2G4B (125638719), PLA2G4F (125638793), 125638794, 125638809, 125639120, PLA2G4A (125641530); calcium-independent phospholipase A2: PLA2G6 (125628626); HRAS-like suppressor 3: 125624748, 125639768, 125639769, 125639830, 125640043.
- 1-Acyl-sn-glycero-3-phosphocholine => Phosphatidylcholine. Acyl-CoA + 1-Acyl-sn-glycero-3-phosphocholine <=> CoA + Phosphatidylcholine (R01318, EC 2.3.1.23). Catalysed by lysophosphatidylcholine acyltransferase / lyso-PAF acetyltransferase: LPCAT2 (125620595), LPCAT1 (125631969); lysophospholipid acyltransferase: LPCAT4 (125622034); lysophospholipid acyltransferase 5: LPCAT3 (125622681).
- Phosphatidylcholine => 2-Acyl-sn-glycero-3-phosphocholine. Phosphatidylcholine + H2O <=> 2-Acyl-sn-glycero-3-phosphocholine + Fatty acid (R01316, EC 3.1.1.32). Catalysed by HRAS-like suppressor 3: 125624748, 125639768, 125639769, 125639830, 125640043.
- Phosphatidylcholine => 1-Acyl-sn-glycero-3-phosphocholine. Phosphatidylcholine + Sterol <=> 1-Acyl-sn-glycero-3-phosphocholine + Steryl ester (R02114, EC 2.3.1.43). Catalysed by lecithin-cholesterol acyltransferase: LCAT (125620762).
- 1-Acyl-sn-glycero-3-phosphocholine => sn-Glycero-3-phosphocholine. 1-Acyl-sn-glycero-3-phosphocholine + H2O <=> sn-Glycero-3-phosphocholine + Fatty acid (R02746, EC 3.1.1.5). Catalysed by lysophospholipase I: LYPLA1 (125632451); lysophospholipase III: PLA2G15 (125645269); phospholipase B1, membrane-associated: PLB1; lysophospholipid hydrolase: PNPLA7 (125623679), 125628965.
- sn-Glycero-3-phosphocholine => sn-Glycerol 3-phosphate + Choline. sn-Glycero-3-phosphocholine + H2O <=> Choline + sn-Glycerol 3-phosphate (R01030, EC 3.1.4.2). Catalysed by glycerophosphocholine phosphodiesterase GPCPD1: GPCPD1 (125633359); glycerophosphocholine phosphodiesterase: GDPD5 (125632095).
- sn-Glycerol 3-phosphate <=> Glycerone phosphate. sn-Glycerol 3-phosphate + NAD+ <=> Glycerone phosphate + NADH + H+ (R00842, EC 1.1.1.8). Catalysed by glycerol-3-phosphate dehydrogenase (NAD+): GPD1 (125627502), GPD1L (125631650), 125644751.
- Glycerone phosphate => Acylglycerone phosphate. Acyl-CoA + Glycerone phosphate <=> CoA + Acylglycerone phosphate (R01013, EC 2.3.1.42). Catalysed by glyceronephosphate O-acyltransferase: GNPAT (125633932).
- 1-Acyl-sn-glycerol 3-phosphate => Phosphatidate. Phosphatidate + CoA <=> 1-Acyl-sn-glycerol 3-phosphate + Acyl-CoA (R02241, EC 2.3.1.51). Catalysed by lysophosphatidate acyltransferase: AGPAT1 (125621141), AGPAT2 (125623384); lysocardiolipin and lysophospholipid acyltransferase: LCLAT1 (125633715); lysophospholipid acyltransferase 1/2: MBOAT1 (125632187), MBOAT2 (125634548); lysophosphatidic acid acyltransferase / lysophosphatidylinositol acyltransferase: AGPAT4 (125633995), AGPAT3 (125643057); lysophosphatidiate acyltransferase: AGPAT5 (125634480).
- sn-Glycerol 3-phosphate => 1-Acyl-sn-glycerol 3-phosphate. sn-Glycerol 3-phosphate + Acyl-CoA <=> 1-Acyl-sn-glycerol 3-phosphate + CoA (R00851, EC 2.3.1.15). Catalysed by glycerol-3-phosphate O-acyltransferase 1/2: GPAT2 (125626540), GPAM (125639964); glycerol-3-phosphate O-acyltransferase 3/4: GPAT4 (125626394), GPAT3 (125635572).
- CDP-glycerol => sn-Glycerol 3-phosphate. CDP-glycerol + H2O <=> CMP + sn-Glycerol 3-phosphate (R00855, EC 3.6.1.16). Catalysed by manganese-dependent ADP-ribose/CDP-alcohol diphosphatase: ADPRM (125621816).
- Phosphatidylcholine => Phosphatidylserine. Phosphatidylcholine + L-Serine <=> Phosphatidylserine + Choline (R07377). Catalysed by phosphatidylserine synthase 1: PTDSS1 (125632688).
- Phosphatidylserine => 2-Acyl-sn-glycero-3-phosphoserine. Phosphatidylserine + H2O <=> 2-Acyl-sn-glycero-3-phosphoserine + Fatty acid (R04034, EC 3.1.1.111, 3.1.1.32). Catalysed by phosphatidylserine sn-1 acylhydrolase: PLA1A (125621624); HRAS-like suppressor 3: 125624748, 125639768, 125639769, 125639830, 125640043.
- 2-Acyl-sn-glycero-3-phosphocholine => sn-Glycero-3-phosphocholine. 2-Acyl-sn-glycero-3-phosphocholine + H2O <=> sn-Glycero-3-phosphocholine + Fatty acid (R02747, EC 3.1.1.5). Catalysed by lysophospholipase II: LYPLA2 (125624848); phospholipase B1, membrane-associated: PLB1; lysophospholipid hydrolase: PNPLA7, 125628965.
- Phosphatidylethanolamine => Phosphatidate. Phosphatidylethanolamine + H2O <=> Ethanolamine + Phosphatidate (R02051, EC 3.1.4.4). Catalysed by phospholipase D1/2: PLD2, PLD1; phospholipase D3/4: PLD3, PLD4.
- Phosphatidylethanolamine => Ethanolamine phosphate + 1,2-Diacyl-sn-glycerol. Phosphatidylethanolamine + H2O <=> 1,2-Diacyl-sn-glycerol + Ethanolamine phosphate (R02052, EC 3.1.4.62). Catalysed by sphingomyelin synthase / ceramide phosphoethanolamine synthase / phosphatidylethanolamine phospholipase C: SGMS2 (125635698), SGMS1 (125639563); ceramide phosphoethanolamine synthase / phosphatidylethanolamine phospholipase C: SAMD8 (125639623).
- Ethanolamine phosphate => Acetaldehyde. Ethanolamine phosphate + H2O <=> Acetaldehyde + Ammonia + Orthophosphate (R00748, EC 4.2.3.2). Catalysed by ethanolamine-phosphate phospho-lyase: ETNPPL (125635258).
- Ethanolamine phosphate => Ethanolamine. Ethanolamine phosphate + H2O <=> Ethanolamine + Orthophosphate (R06870, EC 3.1.3.75). Catalysed by phosphoethanolamine/phosphocholine phosphatase: PHOSPHO1.
- Phosphatidylethanolamine => 1-Acyl-sn-glycero-3-phosphoethanolamine. Phosphatidylethanolamine + H2O <=> 1-Acyl-sn-glycero-3-phosphoethanolamine + Fatty acid (R02053, EC 3.1.1.4). Catalysed by secretory phospholipase A2: PLA2G1B, PLA2G3, PROCA1, PLA2G2F, 125624433, 125624434, 125632182, PLA2G12A, 125638161, PLA2G12B, PLA2G10; phospholipase B1, membrane-associated: PLB1; cytosolic phospholipase A2: 125622500, 125622603, 125629477, 125638443, 125638717, 125638718, PLA2G4B, PLA2G4F, 125638794, 125638809, 125639120, PLA2G4A; calcium-independent phospholipase A2: PLA2G6; HRAS-like suppressor 3: 125624748, 125639768, 125639769, 125639830, 125640043.
- 1-Acyl-sn-glycero-3-phosphoethanolamine => sn-Glycero-3-phosphoethanolamine. 1-Acyl-sn-glycero-3-phosphoethanolamine + H2O <=> Fatty acid + sn-Glycero-3-phosphoethanolamine (R03416, EC 3.1.1.5). Catalysed by lysophospholipase I: LYPLA1; phospholipase B1, membrane-associated: PLB1; lysophospholipid hydrolase: PNPLA7, 125628965.
- sn-Glycero-3-phosphoethanolamine => Ethanolamine + sn-Glycerol 3-phosphate. sn-Glycero-3-phosphoethanolamine + H2O <=> Ethanolamine + sn-Glycerol 3-phosphate (R01470, EC 3.1.4.2). Catalysed by glycerophosphocholine phosphodiesterase GPCPD1: GPCPD1; glycerophosphocholine phosphodiesterase: GDPD5.
- 1-Acyl-sn-glycero-3-phosphoethanolamine => Phosphatidylethanolamine. Phosphatidylethanolamine + CoA <=> 1-Acyl-sn-glycero-3-phosphoethanolamine + Acyl-CoA (R04480, EC 2.3.1.23). Catalysed by lysophospholipid acyltransferase: LPCAT4; lysophospholipid acyltransferase 5: LPCAT3; lysophospholipid acyltransferase 1/2: MBOAT1, MBOAT2.
- Phosphatidylethanolamine => 2-Acyl-sn-glycero-3-phosphoethanolamine. Phosphatidylethanolamine + H2O <=> 2-Acyl-sn-glycero-3-phosphoethanolamine + Fatty acid (R02054, EC 3.1.1.32). Catalysed by HRAS-like suppressor 3: 125624748, 125639768, 125639769, 125639830, 125640043.
- 2-Acyl-sn-glycero-3-phosphoethanolamine => sn-Glycero-3-phosphoethanolamine. 2-Acyl-sn-glycero-3-phosphoethanolamine + H2O <=> Fatty acid + sn-Glycero-3-phosphoethanolamine (R03417, EC 3.1.1.5). Catalysed by lysophospholipase II: LYPLA2; phospholipase B1, membrane-associated: PLB1; lysophospholipid hydrolase: PNPLA7, 125628965.
- Phosphatidylethanolamine => Phosphatidylserine. Phosphatidylethanolamine + L-Serine <=> Phosphatidylserine + Ethanolamine (R07376, EC 2.7.8.29). Catalysed by phosphatidylserine synthase 2: PTDSS2 (125638293).
- CDP-diacylglycerol => Phosphatidylglycerophosphate. CDP-diacylglycerol + sn-Glycerol 3-phosphate <=> CMP + Phosphatidylglycerophosphate (R01801, EC 2.7.8.5). Catalysed by CDP-diacylglycerol---glycerol-3-phosphate 3-phosphatidyltransferase: PGS1 (125620994).
- CDP-diacylglycerol + Phosphatidylglycerol => Cardiolipin. Phosphatidylglycerol + CDP-diacylglycerol <=> Cardiolipin + CMP (R02030, EC 2.7.8.41). Catalysed by cardiolipin synthase (CMP-forming): CRLS1 (125633368).
- Monolysocardiolipin => Cardiolipin. Acyl-CoA + Monolysocardiolipin <=> CoA + Cardiolipin (R09037, EC 2.3.1.-). Catalysed by monolysocardiolipin acyltransferase: TAFAZZIN (125628042); lysocardiolipin and lysophospholipid acyltransferase: LCLAT1.
- CDP-diacylglycerol => 1-Phosphatidyl-D-myo-inositol. CDP-diacylglycerol + myo-Inositol <=> CMP + 1-Phosphatidyl-D-myo-inositol (R01802, EC 2.7.8.11). Catalysed by CDP-diacylglycerol--inositol 3-phosphatidyltransferase: CDIPT (125638615).
- 1-Acylglycerophosphoinositol => 1-Phosphatidyl-D-myo-inositol. Acyl-CoA + 1-Acylglycerophosphoinositol <=> CoA + 1-Phosphatidyl-D-myo-inositol (R09034, EC 2.3.1.-). Catalysed by lysocardiolipin and lysophospholipid acyltransferase: LCLAT1; lysophospholipid acyltransferase 7: MBOAT7 (125627953); lysophosphatidic acid acyltransferase / lysophosphatidylinositol acyltransferase: AGPAT4, AGPAT3.
- 1-Acyl-sn-glycero-3-phosphoserine => Phosphatidylserine. Acyl-CoA + 1-Acyl-sn-glycero-3-phosphoserine <=> CoA + Phosphatidylserine (R09035, EC 2.3.1.-). Catalysed by lysophospholipid acyltransferase: LPCAT4; lysophospholipid acyltransferase 5: LPCAT3; lysophospholipid acyltransferase 1/2: MBOAT1, MBOAT2.
- 1-Acyl-sn-glycero-3-phosphoglycerol => Phosphatidylglycerol. Acyl-CoA + 1-Acyl-sn-glycero-3-phosphoglycerol <=> CoA + Phosphatidylglycerol (R09036, EC 2.3.1.-). Catalysed by lysophosphatidylcholine acyltransferase / lyso-PAF acetyltransferase: LPCAT2, LPCAT1; lysophospholipid acyltransferase: LPCAT4; lysocardiolipin and lysophospholipid acyltransferase: LCLAT1; lysophosphatidylglycerol acyltransferase 1: LPGAT1 (125633606).

Modules complete in this genome
- Phosphatidylcholine (PC) biosynthesis, choline => PC (M00090)
- Phosphatidylcholine (PC) biosynthesis, PE => PC (M00091)
- Phosphatidylethanolamine (PE) biosynthesis, ethanolamine => PE (M00092)
